A KEGG organism pathway
Organism: Pseudomonas tohonis (Prokaryotes > Bacteria > other Gammaproteobacteria > Pseudomonas)
Derived from the reference map by orthology, which does not show that the pathway is active here.

Genes:
* TUM18999_21880: hypothetical protein [K12340]
* TUM18999_26990: hypothetical protein [K12340]
* TUM18999_55290: channel protein TolC [K12340]
* xqhA_1 (TUM18999_14160): type II secretion system protein GspD [K02453]
* xcpQ_1 (TUM18999_17190): type II secretion system protein D [K02453]
* TUM18999_32550: type II secretion system protein GspD [K02453]
* xqhA_2 (TUM18999_36040): type II secretion system protein GspD [K02453]
* xcpQ_2 (TUM18999_60150): type II secretion system protein D [K02453]
* TUM18999_17200: hypothetical protein [K02452]
* TUM18999_32610: hypothetical protein [K02452]
* TUM18999_36030: hypothetical protein [K02452]
* TUM18999_60140: hypothetical protein [K02452]
* xcpS_1 (TUM18999_17220): type II secretion system protein F [K02455]
* TUM18999_32530: type II secretion system protein GspF [K02455]
* xcpS_2 (TUM18999_36060): type II secretion system protein F [K02455]
* xcpS_3 (TUM18999_60060): type II secretion system protein F [K02455]
* xcpT_1 (TUM18999_17230): type II secretion system protein G [K02456]
* TUM18999_32590: type II secretion system protein GspG [K02456]
* xcpT_2 (TUM18999_36070): type II secretion system protein G [K02456]
* xcpT_3 (TUM18999_60050): type II secretion system protein G [K02456]
* xcpU_1 (TUM18999_17240): type II secretion system protein H [K02457]
* TUM18999_32620: type II secretion system protein GspH [K02457]
* xcpU_2 (TUM18999_36080): type II secretion system protein H [K02457]
* xcpU_3 (TUM18999_60040): type II secretion system protein H [K02457]
* xcpV_1 (TUM18999_17250): type II secretion system protein I [K02458]
* TUM18999_32600: hypothetical protein [K02458]
* xcpV_2 (TUM18999_36090): type II secretion system protein I [K02458]
* xcpV_3 (TUM18999_60030): type II secretion system protein I [K02458]
* xcpW_1 (TUM18999_17260): type II secretion system protein J [K02459]
* TUM18999_32630: pseudopilin [K02459]
* xcpW_2 (TUM18999_36100): type II secretion system protein J [K02459]
* xcpW_3 (TUM18999_60020): type II secretion system protein J [K02459]
* xcpX_1 (TUM18999_17270): type II secretion system protein K [K02460]
* TUM18999_32580: type II secretion system protein K [K02460]
* TUM18999_36110: hypothetical protein [K02460]
* xcpX_2 (TUM18999_60010): type II secretion system protein K [K02460]
* xcpY_1 (TUM18999_17280): type II secretion system protein L [K02461]
* TUM18999_32570: type II secretion system protein [K02461]
* TUM18999_36120: hypothetical protein [K02461]
* xcpY_2 (TUM18999_60000): type II secretion system protein L [K02461]
* xcpZ (TUM18999_17290): type II secretion system protein M [K02462]
* TUM18999_32560: type II secretion system protein [K02462]
* TUM18999_36130: hypothetical protein [K02462]
* TUM18999_59990: hypothetical protein [K02462]
* xcpR_1 (TUM18999_17210): type II secretion system protein E [K02454; EC 7.4.2.8]
* hxcR (TUM18999_32540): putative type II secretion system protein HxcR [K02454; EC 7.4.2.8]
* xcpR_2 (TUM18999_36050): type II secretion system protein E [K02454; EC 7.4.2.8]
* TUM18999_58390: secretion pathway ATPase [K02454; EC 7.4.2.8]
* xcpR_3 (TUM18999_60070): type II secretion system protein E [K02454; EC 7.4.2.8]
* secD (TUM18999_49600): protein translocase subunit SecD [K03072]
* secF (TUM18999_49590): protein-export membrane protein SecF [K03074]
* secE (TUM18999_07930): protein translocase subunit SecE [K03073]
* secG (TUM18999_52760): protein-export membrane protein SecG [K03075]
* secY (TUM18999_08260): protein translocase subunit SecY [K03076]
* TUM18999_49610: preprotein translocase subunit YajC [K03210]
* yidC (TUM18999_61730): membrane protein insertase YidC [K03217]
* secA (TUM18999_13500): protein translocase subunit SecA [K03070; EC 7.4.2.8]
* TUM18999_05130: hypothetical protein [K03110]
* secB (TUM18999_56920): protein-export protein SecB [K03071]
* ffh (TUM18999_49040): signal recognition particle protein [K03106; EC 3.6.5.4]
* tatA (TUM18999_56370): Sec-independent protein translocase protein TatA [K03116]
* TUM18999_56380: hypothetical protein [K03117]
* tatC (TUM18999_56390): sec-independent protein translocase protein TatC [K03118]
* TUM18999_29950: hypothetical protein [K11904]
* vgrG1 (TUM18999_30000): type VI secretion system protein VgrG [K11904]
* TUM18999_59140: type IV secretion protein Rhs [K11904]
* hcp1 (TUM18999_30060): protein hcp1 [K11903]
* TUM18999_59160: hypothetical protein [K11903]
* TUM18999_30110: type VI secretion lipoprotein [K11906]
* TUM18999_59050: hypothetical protein [K11906]
* icmF1 (TUM18999_30140): type VI secretion protein IcmF [K11891]
* TUM18999_59090: type VI secretion protein VasK [K11891]
* TUM18999_30130: hypothetical protein [K11892]
* TUM18999_59180: type VI secretion protein ImpK [K11892]
* clpV1 (TUM18999_30010): protein ClpV1 [K11907]
* TUM18999_59150: ClpV1 family T6SS ATPase [K11907]
* ppkA (TUM18999_30170): serine/threonine protein kinase [K11912; EC 2.7.11.1]
* TUM18999_30100: hypothetical protein [K11913]
* pppA (TUM18999_30160): serine/threonine protein phosphatase [K11915; EC 3.1.3.16]

Compounds on the reference map, across all species:
ATP

This pathway is Bacterial secretion system - Pseudomonas tohonis.
KEGG pathway ptw03070
Class: Environmental Information Processing > Membrane transport

Gram-negative bacteria secrete a wide range of proteins whose functions include biogenesis of organelles, such as pilli and flagella, nutrient acquisition, virulence, and efflux of drugs and other toxins. Six distinct secretion systems have been shown to mediate protein export through the inner and outer membranes of Gram-negative bacteria. These pathways are highly conserved throughout the Gram-negative bacterial species. In Gram-positive bacteria, secreted proteins are commonly translocated across the single membrane by the Sec pathway or the two-arginine (Tat) pathway.
